Carbohydrate-active enzymes of one genome, by CAZy family (locus or protein name [GenBank protein]).
Glycoside Hydrolases (GH) in 22 proteins; GlycosylTransferases (GT) in 36 proteins; Carbohydrate Esterases (CE) in 2 proteins; Carbohydrate-Binding Modules (CBM) in 6 proteins

GH2
  BG588_12175 [QEB03132.1]
GH3
  BG588_03890 [QEB01613.1]
GH13
  BG588_10675 (MalS) [QEB02857.1]
GH19
  BG588_08135 [QEB02391.1]
GH23
  BG588_00735 [QEB01033.1]
  BG588_11625 [QEB03029.1]
  BG588_07265 [QEB02227.1]
GH24
  BG588_06825 [QEB02145.1]
  BG588_08690 [QEB02496.1]
GH29
  BG588_01210 [QEB01115.1]
GH32
  BG588_02040 [QEB01268.1]
GH33
  BG588_06350 [QEB02060.1]
GH77
  BG588_03415 [QEB01521.1]
  BG588_10690 [QEB02860.1]
GH102
  BG588_05505 [QEB01909.1]
GH103
  BG588_07310 (fragment) [QEB02235.1]
GH108
  BG588_02965 [QEB01436.1]
GHnc
  BG588_04685 (fragment) [QEB01759.1]
  BG588_05725 [QEB01947.1]
  BG588_12555 [QEB03203.1]
GT2
  BG588_02110 [QEB01281.1]
  BG588_05470 [QEB01903.1]
  BG588_10040 [QEB02738.1]
  BG588_10045 [QEB02739.1]
GT5
  BG588_05260 [QEB03449.1]
GT8
  BG588_01590 [QEB01182.1]
  BG588_01430 (fragment) [QEB03420.1]
GT9
  BG588_05475 [QEB01904.1]
  BG588_04200 [QEB01674.1]
  BG588_11945 [QEB03086.1]
  BG588_10460 [QEB02815.1]
  BG588_11940 [QEB03085.1]
GT19
  BG588_13055 [QEB03284.1]
GT25
  BG588_04005 [QEB01636.1]
  BG588_10055 [QEB02741.1]
GT26
  BG588_13110 [QEB03287.1]
GT28
  BG588_11555 [QEB03020.1]
GT30
  BG588_09885 [QEB02708.1]
GT32
  BG588_01285 [QEB01130.1]
GT35
  BG588_05270 (fragment) [QEB01867.1]
  BG588_05265 (fragment) [QEB01866.1]
  BG588_10685 [QEB02859.1]
GT41
  BG588_13230 [QEB03309.1]
GT51
  BG588_10320 [QEB02789.1]
  BG588_12185 [QEB03134.1]
  BG588_08435 [QEB02449.1]
GT52
  BG588_02100 [QEB01279.1]
  BG588_10060 [QEB02742.1]
GT56
  BG588_13120 [QEB03289.1]
GT107+GT107
  BG588_13745 [QEB03398.1]
GT119
  BG588_12765 [QEB03238.1]
  BG588_11550 [QEB03019.1]
GT120
  BG588_13115 [QEB03288.1]
GT121
  BG588_02135 [QEB01285.1]
GT129
  BG588_10050 [QEB02740.1]
GTnc
  BG588_04195 [QEB01673.1]
CE9
  BG588_02395 [QEB01336.1]
CE11
  BG588_11585 [QEB03026.1]
CBM48+GH13
  BG588_05245 [QEB01863.1]
  BG588_05250 [QEB01864.1]
CBM50
  BG588_11655 [QEB03032.1]
  BG588_09865 [QEB02704.1]
  BG588_12045 [QEB03106.1]
  BG588_12055 [QEB03108.1]

This is Mannheimia haemolytica 1450.